L-methionine biosynthesis via de novo pathway in Athelia psychrophila

Class: Amino-acid biosynthesis. Proteins placed by automatic annotation (unreviewed entries).

Sub-pathway: L-homoserine from L-aspartate
Step 2 of 3: aspartate-semialdehyde dehydrogenase (EC 1.2.1.11). Genes: FIBSPDRAFT_953626 (A0A166K7L7)
  L-aspartate 4-semialdehyde + phosphate + NADP(+) = 4-phospho-L-aspartate + NADPH + H(+) [RHEA:24284]
Step 3 of 3: homoserine dehydrogenase (EC 1.1.1.3). Genes: FIBSPDRAFT_865425 (A0A166FKD5), FIBSPDRAFT_864149 (A0A166GVI4)
  L-homoserine + NADP(+) = L-aspartate 4-semialdehyde + NADPH + H(+) [RHEA:15761]

Not placed at a step:
Other members. Genes: FIBSPDRAFT_1036568 (A0A166VQB4)
